Organism: Chenopodium quinoa
Source: MapMan bin assignment (MapMan store resource 546)

Genes assigned to this bin (2):
- aur62039995-ra
- aur62040301-ra

MapMan bin: Coenzyme metabolism > FMN/FAD biosynthesis > ribitol kinase
Identifier: 7.10.1
Parent bin: Coenzyme metabolism > FMN/FAD biosynthesis
